Pathway: Arginine and proline metabolism - Nocardioides baekrokdamisoli
KEGG pathway nbe00330
Organism: Nocardioides baekrokdamisoli (Prokaryotes > Bacteria > Actinomycetota > Nocardioides)
Projected from a reference pathway through KEGG orthologs, so not all of it need apply to this organism.
Only part of this genome's gene assignments is listed here.
Class: Metabolism > Amino acid metabolism

Proline biosynthesis, glutamate => proline (module M00015, complete in this genome)
1. L-Glutamate => L-Glutamyl 5-phosphate. ATP + L-Glutamate <=> ADP + L-Glutamyl 5-phosphate (R00239, EC 2.7.2.11). Catalysed by glutamate 5-kinase: proB (Back2_23810).
2. L-Glutamyl 5-phosphate => L-Glutamate 5-semialdehyde. L-Glutamate 5-semialdehyde + Orthophosphate + NADP+ <=> L-Glutamyl 5-phosphate + NADPH + H+ (R03313, EC 1.2.1.41). Catalysed by glutamate-5-semialdehyde dehydrogenase: proA (Back2_04180).
3. L-Glutamate 5-semialdehyde <=> (S)-1-Pyrroline-5-carboxylate. L-Glutamate 5-semialdehyde <=> (S)-1-Pyrroline-5-carboxylate + H2O (R03314). Non-enzymatic.
4. (S)-1-Pyrroline-5-carboxylate <=> L-Proline. L-Proline + NADP+ <=> (S)-1-Pyrroline-5-carboxylate + NADPH + H+ (R01251, EC 1.5.1.2). Catalysed by pyrroline-5-carboxylate reductase: proC (Back2_21050).

Proline degradation, proline => glutamate (module M00970, complete in this genome)
1. L-Proline => (S)-1-Pyrroline-5-carboxylate. L-Proline + Quinone <=> (S)-1-Pyrroline-5-carboxylate + Hydroquinone (R01253, EC 1.5.5.2). Catalysed by RHH-type transcriptional regulator, proline utilization regulon repressor / proline dehydrogenase / delta 1-pyrroline-5-carboxylate dehydrogenase: Back2_29390.
2. (S)-1-Pyrroline-5-carboxylate <=> L-Glutamate 5-semialdehyde. L-Glutamate 5-semialdehyde <=> (S)-1-Pyrroline-5-carboxylate + H2O (R03314). Non-enzymatic.
3. L-Glutamate 5-semialdehyde => L-Glutamate. L-Glutamate 5-semialdehyde + NADP+ + H2O <=> L-Glutamate + NADPH + H+ (R13148, EC 1.2.1.88). Catalysed by RHH-type transcriptional regulator, proline utilization regulon repressor / proline dehydrogenase / delta 1-pyrroline-5-carboxylate dehydrogenase: Back2_29390.

Further reactions
(S)-1-Pyrroline-5-carboxylate <=> L-Proline. L-Proline + NAD+ <=> (S)-1-Pyrroline-5-carboxylate + NADH + H+ (R01248, EC 1.5.1.2). Catalysed by pyrroline-5-carboxylate reductase: proC.
4-Guanidinobutanamide => 4-Guanidinobutanoate. 4-Guanidinobutanamide + H2O <=> 4-Guanidinobutanoate + Ammonia (R03180, EC 3.5.1.4). Catalysed by amidase: amiB2 (Back2_05180), Back2_12750.
Agmatine => N-Carbamoylputrescine. Agmatine + H2O <=> N-Carbamoylputrescine + Ammonia (R01416, EC 3.5.3.12). Catalysed by agmatine deiminase: Back2_15080.
N-Carbamoylputrescine => Putrescine. N-Carbamoylputrescine + H2O <=> Putrescine + CO2 + Ammonia (R01152, EC 3.5.1.53). Catalysed by N-carbamoylputrescine amidase: Back2_15070.
Putrescine => 4-Aminobutyraldehyde. Putrescine + Oxygen + H2O <=> 4-Aminobutyraldehyde + Ammonia + Hydrogen peroxide (R01151, EC 1.4.3.10). Catalysed by putrescine oxidase: Back2_15020.
L-Glutamate 5-semialdehyde => L-Glutamate. L-Glutamate 5-semialdehyde + NAD+ + H2O <=> L-Glutamate + NADH + H+ (R00245, EC 1.2.1.88). Catalysed by RHH-type transcriptional regulator, proline utilization regulon repressor / proline dehydrogenase / delta 1-pyrroline-5-carboxylate dehydrogenase: Back2_29390.
(S)-1-Pyrroline-5-carboxylate => L-Glutamate. (S)-1-Pyrroline-5-carboxylate + NAD+ + 2 H2O <=> L-Glutamate + NADH + H+ (R00707, EC 1.2.1.88). Catalysed by RHH-type transcriptional regulator, proline utilization regulon repressor / proline dehydrogenase / delta 1-pyrroline-5-carboxylate dehydrogenase: Back2_29390.
L-1-Pyrroline-3-hydroxy-5-carboxylate => Hydroxyproline. Hydroxyproline + NAD+ <=> L-1-Pyrroline-3-hydroxy-5-carboxylate + NADH + H+ (R03291, EC 1.5.1.2). Catalysed by pyrroline-5-carboxylate reductase: proC.
L-1-Pyrroline-3-hydroxy-5-carboxylate => Hydroxyproline. Hydroxyproline + NADP+ <=> L-1-Pyrroline-3-hydroxy-5-carboxylate + NADPH + H+ (R03293, EC 1.5.1.2). Catalysed by pyrroline-5-carboxylate reductase: proC.
L-4-Hydroxyglutamate semialdehyde => L-erythro-4-Hydroxyglutamate. L-erythro-4-Hydroxyglutamate + NADH + H+ <=> L-4-Hydroxyglutamate semialdehyde + NAD+ + H2O (R05051, EC 1.2.1.88). Catalysed by RHH-type transcriptional regulator, proline utilization regulon repressor / proline dehydrogenase / delta 1-pyrroline-5-carboxylate dehydrogenase: Back2_29390.
L-1-Pyrroline-3-hydroxy-5-carboxylate => L-erythro-4-Hydroxyglutamate. L-1-Pyrroline-3-hydroxy-5-carboxylate + NAD+ + 2 H2O <=> L-erythro-4-Hydroxyglutamate + NADH + H+ (R04444, EC 1.2.1.88). Catalysed by RHH-type transcriptional regulator, proline utilization regulon repressor / proline dehydrogenase / delta 1-pyrroline-5-carboxylate dehydrogenase: Back2_29390.
L-1-Pyrroline-3-hydroxy-5-carboxylate => L-erythro-4-Hydroxyglutamate. L-1-Pyrroline-3-hydroxy-5-carboxylate + NADP+ + 2 H2O <=> L-erythro-4-Hydroxyglutamate + NADPH + H+ (R04445, EC 1.2.1.88). Catalysed by RHH-type transcriptional regulator, proline utilization regulon repressor / proline dehydrogenase / delta 1-pyrroline-5-carboxylate dehydrogenase: Back2_29390.

Other genes on the map
speB (Back2_10570): agmatinase [K25365; EC 3.5.3.7, 3.5.3.10]

Modules complete in this genome
Proline biosynthesis, glutamate => proline (M00015)
Proline degradation, proline => glutamate (M00970)
